Organism: Candida albicans WO-1. Proteins placed by automatic annotation (unreviewed entries).

Sub-pathway: L-valine from pyruvate
Step 1 of 4: acetolactate synthase (EC 2.2.1.6). Genes: CAWG_02557 (C4YQ03)
  2 pyruvate + H(+) = (2S)-2-acetolactate + CO2 [RHEA:25249]
Step 3 of 4: dihydroxy-acid dehydratase (EC 4.2.1.9). Genes: CAWG_04907 (C4YS49)
  (2R)-2,3-dihydroxy-3-methylbutanoate = 3-methyl-2-oxobutanoate + H2O [RHEA:24809]
  (2R,3R)-2,3-dihydroxy-3-methylpentanoate = (S)-3-methyl-2-oxopentanoate + H2O [RHEA:27694]

Not placed at a step:
Other members. Genes: CAWG_03647 (C4YHU4)

Pathway: L-valine biosynthesis (amino-acid biosynthesis) in Candida albicans WO-1.
